One subsystem of EMBL GEMs Vibrio tasmaniensis LGP32, a genome-scale metabolic model of Vibrio tasmaniensis LGP32: 196 reactions and 7 genes.
The model file names no subsystems; reactions are grouped by the subsystem or pathway that their identifiers have in BiGG, VMH, KEGG or MetaCyc, so a group may be only a fragment of its pathway.

1. (S)-Propane-1,2-diol transport via diffusion (extracellular to periplasm)
   (S)-Propane-1,2-diol [extracellular space] <-> (S)-Propane-1,2-diol [periplasm]
   Genes: WP_012604707.1 or WP_029225491.1

2. 23cAMP transport via diffusion (extracellular to periplasm)
   2',3'-Cyclic AMP [extracellular space] <-> 2',3'-Cyclic AMP [periplasm]
   Genes: WP_012604707.1 or WP_029225491.1

3. 23cCMP transport via diffusion (extracellular to periplasm)
   2',3'-Cyclic CMP [extracellular space] <-> 2',3'-Cyclic CMP [periplasm]
   Genes: WP_012604707.1 or WP_029225491.1

4. 23cGMP transport via diffusion (extracellular to periplasm)
   2',3'-Cyclic GMP [extracellular space] <-> 2',3'-Cyclic GMP [periplasm]
   Genes: WP_012604707.1 or WP_029225491.1

5. 23cUMP transport via diffusion (extracellular to periplasm)
   2',3'-Cyclic UMP [extracellular space] <-> 2',3'-Cyclic UMP [periplasm]
   Genes: WP_012604707.1 or WP_029225491.1

6. 2,3-diaminopropionate transport via diffusion
   2,3-diaminopropionate [extracellular space] <-> 2,3-diaminopropionate [periplasm]
   Genes: WP_012604707.1 or WP_029225491.1

7. 3AMP transport via diffusion (extracellular to periplasm)
   3'-AMP [extracellular space] <-> 3'-AMP [periplasm]
   Genes: WP_012604707.1 or WP_029225491.1

8. 3CMP transport via diffusion (extracellular to periplasm)
   3'-cmp [extracellular space] <-> 3'-cmp [periplasm]
   Genes: WP_012604707.1 or WP_029225491.1

9. 3GMP transport via diffusion (extracellular to periplasm)
   3'-GMP [extracellular space] <-> 3'-GMP [periplasm]
   Genes: WP_012604707.1 or WP_029225491.1

10. LalaDgluMdap (tripeptide) transport via diffusion (extracellular to periplasm)
   L-alanine-D-glutamate-meso-2,6-diaminoheptanedioate [extracellular space] <-> L-alanine-D-glutamate-meso-2,6-diaminoheptanedioate [periplasm]
   Genes: WP_012604707.1 or WP_029225491.1

11. 3UMP transport via diffusion (extracellular to periplasm)
   3'-UMP [extracellular space] <-> 3'-UMP [periplasm]
   Genes: WP_012604707.1 or WP_029225491.1

12. 4-hydroxyphenylacetaldehyde transport via diffusion (extracellular to periplasm)
   4-Hydroxyphenylacetaldehyde [extracellular space] <-> 4-Hydroxyphenylacetaldehyde [periplasm]
   Genes: WP_012604707.1 or WP_029225491.1

13. LalaDgluMdapDala (pentapeptide) transport via diffusion (extracellular to periplasm)
   L-alanine-D-glutamate-meso-2,6-diaminoheptanedioate-D-alanine [extracellular space] <-> L-alanine-D-glutamate-meso-2,6-diaminoheptanedioate-D-alanine [periplasm]
   Genes: WP_012604707.1 or WP_029225491.1

14. 5-Dehydro-D-gluconate transport via diffusion (extracellular to periplasm)
   5-Dehydro-D-gluconate [extracellular space] <-> 5-Dehydro-D-gluconate [periplasm]
   Genes: WP_012604707.1 or WP_029225491.1

15. 4-aminobutyrate transport via diffusion (extracellular to periplasm)
   4-Aminobutanoate [extracellular space] <-> 4-Aminobutanoate [periplasm]
   Genes: WP_012604707.1 or WP_029225491.1

16. Acetoacetate transport via diffusion (extracellular to periplasm)
   Acetoacetate [extracellular space] <-> Acetoacetate [periplasm]
   Genes: WP_012604707.1 or WP_029225491.1

17. Acetaldehyde transport via diffusion (extracellular to periplasm)
   Acetaldehyde [extracellular space] <-> Acetaldehyde [periplasm]
   Genes: WP_012604707.1 or WP_029225491.1

18. N-acetyl-D-galactosamine 1-phosphate transport via diffusion (extracellular to periplasm)
   N-Acetyl-D-galactosamine 1-phosphate [extracellular space] <-> N-Acetyl-D-galactosamine 1-phosphate [periplasm]
   Genes: WP_012604707.1 or WP_029225491.1

19. N-acetyl-D-glucosamine 1-phosphate transport via diffusion (extracellular to periplasm)
   N-Acetyl-D-glucosamine 1-phosphate [extracellular space] <-> N-Acetyl-D-glucosamine 1-phosphate [periplasm]
   Genes: WP_012604707.1 or WP_029225491.1

20. N-Acetyl-D-glucosamine transport via diffusion (extracellular to periplasm)
   N-Acetyl-D-glucosamine [extracellular space] <-> N-Acetyl-D-glucosamine [periplasm]
   Genes: WP_012604707.1 or WP_029225491.1

21. O-Acetyl-L-serine transport via diffusion (extracellular to periplasm)
   O-Acetyl-L-serine [extracellular space] <-> O-Acetyl-L-serine [periplasm]
   Genes: WP_012604707.1 or WP_029225491.1

22. Acetate transport via diffusion (extracellular to periplasm)
   Acetate [extracellular space] <-> Acetate [periplasm]
   Genes: WP_012603529.1 or WP_012603864.1 or WP_012604707.1 or WP_029225491.1

23. Adenine transport via diffusion (extracellular to periplasm)
   Adenine [extracellular space] <-> Adenine [periplasm]
   Genes: WP_012604707.1 or WP_029225491.1

24. Agmatine transport via diffusion (extracellular to periplasm)
   Agmatine [extracellular space] <-> Agmatine [periplasm]
   Genes: WP_012604707.1 or WP_029225491.1

25. D-alanyl-D-alanine (DalaDala) transport via diffusion (extracellular to periplasm)
   D-Alanyl-D-alanine [extracellular space] <-> D-Alanyl-D-alanine [periplasm]
   Genes: WP_012604707.1 or WP_029225491.1

26. L-alanine transport via diffusion (extracellular to periplasm)
   L-Alanine [extracellular space] <-> L-Alanine [periplasm]
   Genes: WP_012604707.1 or WP_029225491.1

27. Allantoin transport via diffusion (extracellular to periplasm)
   Allantoin [extracellular space] <-> Allantoin [periplasm]
   Genes: WP_012604707.1 or WP_029225491.1

28. AMP transport via diffusion (extracellular to periplasm)
   AMP [extracellular space] <-> AMP [periplasm]
   Genes: WP_012604707.1 or WP_029225491.1

29. GlcNAc-anhMurNAc transport via diffusion (extracellular to periplasm)
   N-Acetyl-D-glucosamine(anhydrous)N-Acetylmuramic acid [extracellular space] <-> N-Acetyl-D-glucosamine(anhydrous)N-Acetylmuramic acid [periplasm]
   Genes: WP_012604707.1 or WP_029225491.1

30. L-arabinose transport via diffusion (extracellular to periplasm)
   L-Arabinose [extracellular space] <-> L-Arabinose [periplasm]
   Genes: WP_012604707.1 or WP_029225491.1

31. Arbutin transport via diffusion (extracellular to periplasm)
   Arbutin [extracellular space] -> Arbutin [periplasm]
   Genes: WP_012604707.1 or WP_029225491.1

32. L-arginine transport via diffusion (extracellular to periplasm)
   L-Arginine [extracellular space] <-> L-Arginine [periplasm]
   Genes: WP_012604707.1 or WP_029225491.1

33. L-ascorbate transport via diffusion (extracellular to periplasm)
   L-Ascorbate [extracellular space] <-> L-Ascorbate [periplasm]
   Genes: WP_012604707.1 or WP_029225491.1

34. L-asparagine transport via diffusion (extracellular to periplasm)
   L-Asparagine [extracellular space] <-> L-Asparagine [periplasm]
   Genes: WP_012604707.1 or WP_029225491.1

35. Arsenite transport via diffusion (extracellular to periplasm)
   Arsenite [extracellular space] <-> Arsenite [periplasm]
   Genes: WP_012604707.1 or WP_029225491.1

36. L-aspartate transport via diffusion (extracellular to periplasm)
   L-Aspartate [extracellular space] <-> L-Aspartate [periplasm]
   Genes: WP_012604707.1 or WP_029225491.1

37. Butyrate transport via diffusion (extracellular to periplasm)
   Butyrate (n-C4:0) [extracellular space] <-> Butyrate (n-C4:0) [periplasm]
   Genes: WP_012603529.1 or WP_012603864.1 or WP_012604707.1 or WP_029225491.1

38. Calcium (Ca+2) transport via diffusion (extracellular to periplasm), EC 3.6.3.8
   Calcium [extracellular space] <-> Calcium [periplasm]
   Genes: WP_012603529.1 or WP_012603864.1 or WP_012604707.1 or WP_029225491.1

39. Cadmium (Cd+2) transport via diffusion (extracellular to periplasm)
   Cadmium [extracellular space] <-> Cadmium [periplasm]
   Genes: WP_012603529.1 or WP_012603864.1 or WP_012604707.1 or WP_029225491.1

40. L-Cysteinylglycine transport via diffusion (extracellular to periplasm)
   Cys-Gly [extracellular space] <-> Cys-Gly [periplasm]
   Genes: WP_012604707.1 or WP_029225491.1

41. Choline transport via diffusion (extracellular to periplasm)
   Choline [extracellular space] <-> Choline [periplasm]
   Genes: WP_012604707.1 or WP_029225491.1

42. Chitobiose transport via diffusion (extracellular to periplasm)
   N,N'-diacetylchitobiose [extracellular space] <-> N,N'-diacetylchitobiose [periplasm]
   Genes: WP_012604707.1 or WP_029225491.1

43. Chloride (Cl-1) transport via diffusion (extracellular to periplasm)
   Chloride [extracellular space] <-> Chloride [periplasm]
   Genes: WP_012603529.1 or WP_012603864.1 or WP_012604707.1 or WP_029225491.1

44. CMP transport via diffusion (extracellular to periplasm)
   CMP [extracellular space] <-> CMP [periplasm]
   Genes: WP_012604707.1 or WP_029225491.1

45. Chloramphenicol transport via diffusion (extracellular to periplasm)
   Chloramphenicol [extracellular space] <-> Chloramphenicol [periplasm]
   Genes: WP_012604707.1 or WP_029225491.1

46. CO2 transport via diffusion (extracellular to periplasm)
   CO2 [extracellular space] <-> CO2 [periplasm]
   Genes: WP_012603529.1 or WP_012603864.1 or WP_012604707.1 or WP_029225491.1

47. Cobalt (Co+2) transport via diffusion (extracellular to periplasm)
   Co2+ [extracellular space] <-> Co2+ [periplasm]
   Genes: WP_012603529.1 or WP_012603864.1 or WP_012604707.1 or WP_029225491.1

48. L-carnitine transport via diffusion (extracellular to periplasm)
   L-Carnitine [extracellular space] <-> L-Carnitine [periplasm]
   Genes: WP_012604707.1 or WP_029225491.1

49. Copper (Cu+2) transport via diffusion (extracellular to periplasm)
   Cu2+ [extracellular space] <-> Cu2+ [periplasm]
   Genes: WP_012603529.1 or WP_012603864.1 or WP_012604707.1 or WP_029225491.1

50. Copper (Cu+1) transport via diffusion (extracellular to periplasm)
   Cu+ [extracellular space] <-> Cu+ [periplasm]
   Genes: WP_012603529.1 or WP_012603864.1 or WP_012604707.1 or WP_029225491.1

51. Cyanide transport via diffusion (extracellular to periplasm)
   Hydrogen cyanide [extracellular space] <-> Hydrogen cyanide [periplasm]
   Genes: WP_012604707.1 or WP_029225491.1

52. L-cysteine transport via diffusion (extracellular to periplasm)
   L-Cysteine [extracellular space] <-> L-Cysteine [periplasm]
   Genes: WP_012604707.1 or WP_029225491.1

53. Cytidine transport via diffusion (extracellular to periplasm)
   Cytidine [extracellular space] <-> Cytidine [periplasm]
   Genes: WP_012604707.1 or WP_029225491.1

54. D-Alanine transport via diffusion (extracellular to periplasm)
   D-Alanine [extracellular space] <-> D-Alanine [periplasm]
   Genes: WP_012604707.1 or WP_029225491.1

55. DAMP transport via diffusion (extracellular to periplasm)
   DAMP [extracellular space] <-> DAMP [periplasm]
   Genes: WP_012604707.1 or WP_029225491.1

56. D-arabinose transport via diffusion (extracellular to periplasm)
   D Arabinose [extracellular space] <-> D Arabinose [periplasm]
   Genes: WP_012604707.1 or WP_029225491.1

57. Decanoate transport via diffusion (extracellular to periplasm)
   Decanoate (n-C10:0) [extracellular space] <-> Decanoate (n-C10:0) [periplasm]
   Genes: WP_012604707.1 or WP_029225491.1

58. DCMP transport via diffusion (extracellular to periplasm)
   DCMP [extracellular space] <-> DCMP [periplasm]
   Genes: WP_012604707.1 or WP_029225491.1

59. 2-dehydro-3-deoxy-D-gluconate transport via diffusion (extracellular to periplasm)
   2-Dehydro-3-deoxy-D-gluconate [extracellular space] <-> 2-Dehydro-3-deoxy-D-gluconate [periplasm]
   Genes: WP_012604707.1 or WP_029225491.1

60. DGMP transport via diffusion (extracellular to periplasm)
   DGMP [extracellular space] <-> DGMP [periplasm]
   Genes: WP_012604707.1 or WP_029225491.1

61. Deoxyguanosine transport via diffusion (extracellular to periplasm)
   Deoxyguanosine [extracellular space] <-> Deoxyguanosine [periplasm]
   Genes: WP_012604707.1 or WP_029225491.1

62. DIMP transport via diffusion (extracellular to periplasm)
   DIMP [extracellular space] <-> DIMP [periplasm]
   Genes: WP_012604707.1 or WP_029225491.1

63. Deoxyinosine transport via diffusion (extracellular to periplasm)
   Deoxyinosine [extracellular space] <-> Deoxyinosine [periplasm]
   Genes: WP_012604707.1 or WP_029225491.1

64. D-lactate transport via diffusion (extracellular to periplasm)
   D-Lactate [extracellular space] <-> D-Lactate [periplasm]
   Genes: WP_012604707.1 or WP_029225491.1

65. Dimethyl sulfoxide transport via diffusion (extracellular to periplasm)
   Dimethyl sulfoxide [extracellular space] <-> Dimethyl sulfoxide [periplasm]
   Genes: WP_012604707.1 or WP_029225491.1

66. Dimethyl sulfide transport via diffusion (extracellular to periplasm)
   Dimethyl sulfide [extracellular space] <-> Dimethyl sulfide [periplasm]
   Genes: WP_012604707.1 or WP_029225491.1

67. Doxorubicin transport via diffusion (extracellular to periplasm)
   Doxorubicin [extracellular space] <-> Doxorubicin [periplasm]
   Genes: WP_012604707.1 or WP_029225491.1

68. DTMP transport via diffusion (extracellular to periplasm)
   DTMP [extracellular space] <-> DTMP [periplasm]
   Genes: WP_012604707.1 or WP_029225491.1

69. DUMP transport via diffusion (extracellular to periplasm)
   DUMP [extracellular space] <-> DUMP [periplasm]
   Genes: WP_012604707.1 or WP_029225491.1

70. Ethanolamine transport via diffusion (extracellular)
   Ethanolamine [extracellular space] <-> Ethanolamine [periplasm]
   Genes: WP_012604707.1 or WP_029225491.1

71. Ethanol transport via diffusion (extracellular to periplasm)
   Ethanol [extracellular space] <-> Ethanol [periplasm]
   Genes: WP_012603529.1 or WP_012603864.1 or WP_012604707.1 or WP_029225491.1

72. Formaldehyde transport via diffusion (extracellular to periplasm)
   Formaldehyde [extracellular space] <-> Formaldehyde [periplasm]
   Genes: WP_012604707.1 or WP_029225491.1

73. Iron (II) transport via diffusion (extracellular to periplasm)
   Fe2+ [extracellular space] <-> Fe2+ [periplasm]
   Genes: WP_012603529.1 or WP_012603864.1 or WP_012604707.1 or WP_029225491.1

74. Iron (III) transport via diffusion (extracellular to periplasm)
   Fe3+ [extracellular space] <-> Fe3+ [periplasm]
   Genes: WP_012603529.1 or WP_012603864.1 or WP_012604707.1 or WP_029225491.1

75. Formamide transport via diffusion extracellular to periplasm
   Formamide [extracellular space] <-> Formamide [periplasm]
   Genes: WP_012604707.1 or WP_029225491.1

76. Formate transport via diffusion (extracellular to periplasm)
   Formate [extracellular space] <-> Formate [periplasm]
   Genes: WP_012603529.1 or WP_012603864.1 or WP_012604707.1 or WP_029225491.1

77. D-fructose transport via diffusion (extracellular to periplasm)
   D-Fructose [extracellular space] <-> D-Fructose [periplasm]
   Genes: WP_012604707.1 or WP_029225491.1

78. Fumarate transport via diffusion (extracellular to periplasm)
   Fumarate [extracellular space] <-> Fumarate [periplasm]
   Genes: WP_012604707.1 or WP_029225491.1

79. Fusidic acid transport via diffusion (extracellular to periplasm)
   Fusidic acid [extracellular space] <-> Fusidic acid [periplasm]
   Genes: WP_012604707.1 or WP_029225491.1

80. D-glucose 1-phosphate transport via diffusion
   D-Glucose 1-phosphate [extracellular space] <-> D-Glucose 1-phosphate [periplasm]
   Genes: WP_012604707.1 or WP_029225491.1

81. Glycero-3-phosphocholine transport via diffusion (extracellular to periplasm)
   Sn-Glycero-3-phosphocholine [extracellular space] <-> Sn-Glycero-3-phosphocholine [periplasm]
   Genes: WP_012604707.1 or WP_029225491.1

82. Glycero-3-phosphoethanolamine transport via diffusion (extracellular to periplasm)
   Sn-Glycero-3-phosphoethanolamine [extracellular space] <-> Sn-Glycero-3-phosphoethanolamine [periplasm]
   Genes: WP_012604707.1 or WP_029225491.1

83. Glycerophoglycerol transport via diffusion (extracellular to periplasm)
   Glycerophosphoglycerol [extracellular space] <-> Glycerophosphoglycerol [periplasm]
   Genes: WP_012604707.1 or WP_029225491.1

84. Glycero-3-phospho-1-inositol transport via diffusion (extracellular to periplasm)
   Sn-Glycero-3-phospho-1-inositol [extracellular space] <-> Sn-Glycero-3-phospho-1-inositol [periplasm]
   Genes: WP_012604707.1 or WP_029225491.1

85. Glycerophosphserine transport via diffusion (extracellular to periplasm)
   Glycerophosphoserine [extracellular space] <-> Glycerophosphoserine [periplasm]
   Genes: WP_012604707.1 or WP_029225491.1

86. D-galactose 1-phosphate transport via diffusion (extracellular to periplasm)
   Alpha-D-Galactose 1-phosphate [extracellular space] <-> Alpha-D-Galactose 1-phosphate [periplasm]
   Genes: WP_012604707.1 or WP_029225491.1

87. Beta D-galactose transport via diffusion (extracellular to periplasm)
   Beta D-Galactose [extracellular space] <-> Beta D-Galactose [periplasm]
   Genes: WP_012604707.1 or WP_029225491.1

88. D-galactose transport via diffusion (extracellular to periplasm)
   D-Galactose [extracellular space] <-> D-Galactose [periplasm]
   Genes: WP_012604707.1 or WP_029225491.1

89. D-gluconate transport via diffusion (extracellular to periplasm)
   D-Gluconate [extracellular space] <-> D-Gluconate [periplasm]
   Genes: WP_012604707.1 or WP_029225491.1

90. Glucose transport via diffusion (extracellular to periplasm)
   D-Glucose [extracellular space] <-> D-Glucose [periplasm]
   Genes: WP_012601183.1 or WP_012604707.1 or WP_029225491.1

91. D-glucuronate 1-phosphate transport via diffusion (extracellular to periplasm)
   D-Glucuronate 1-phosphate [extracellular space] <-> D-Glucuronate 1-phosphate [periplasm]
   Genes: WP_012604707.1 or WP_029225491.1

92. D-glucuronat transport via diffusion (extracellular to periplasm)
   D-Glucuronate [extracellular space] <-> D-Glucuronate [periplasm]
   Genes: WP_012603529.1 or WP_012603864.1 or WP_012604707.1 or WP_029225491.1

93. L-glutamine transport via diffusion (extracellular to periplasm)
   L-Glutamine [extracellular space] <-> L-Glutamine [periplasm]
   Genes: WP_012604707.1 or WP_029225491.1

94. L-glutamate transport via diffusion (extracellular to periplasm)
   L-Glutamate [extracellular space] <-> L-Glutamate [periplasm]
   Genes: WP_012604707.1 or WP_029225491.1

95. Glyceraldehyde transport via diffusion (extracellular to periplasm)
   D-Glyceraldehyde [extracellular space] <-> D-Glyceraldehyde [periplasm]
   Genes: WP_012604707.1 or WP_029225491.1

96. Glycine betaine transport via diffusion (extracellular to periplasm)
   Glycine betaine [extracellular space] <-> Glycine betaine [periplasm]
   Genes: WP_012604707.1 or WP_029225491.1

97. Glycerol-2-phosphate transport via diffusion (extracellular to periplasm)
   Glycerol 2-phosphate [extracellular space] <-> Glycerol 2-phosphate [periplasm]
   Genes: WP_012604707.1 or WP_029225491.1

98. Glycerol-3-phosphate transport via diffusion (extracellular to periplasm)
   Glycerol 3-phosphate [extracellular space] <-> Glycerol 3-phosphate [periplasm]
   Genes: WP_012604707.1 or WP_029225491.1

99. Glycolate transport via diffusion (extracellular to periplasm)
   Glycolate [extracellular space] <-> Glycolate [periplasm]
   Genes: WP_012604707.1 or WP_029225491.1

100. Glycerol transport via diffusion (extracellular to periplasm)
   Glycerol [extracellular space] <-> Glycerol [periplasm]
   Genes: WP_012603529.1 or WP_012603864.1 or WP_012604707.1 or WP_029225491.1

101. Glycine transport via diffusion (extracellular to periplasm)
   Glycine [extracellular space] <-> Glycine [periplasm]
   Genes: WP_012604707.1 or WP_029225491.1

102. GMP transport via diffusion (extracellular to periplasm)
   GMP [extracellular space] <-> GMP [periplasm]
   Genes: WP_012604707.1 or WP_029225491.1

103. Guanosine transport via diffusion (extracellular to periplasm)
   Guanosine [extracellular space] <-> Guanosine [periplasm]
   Genes: WP_012604707.1 or WP_029225491.1

104. Glutathione transport via diffusion (extracellular to periplasm)
   Reduced glutathione [extracellular space] <-> Reduced glutathione [periplasm]
   Genes: WP_012604707.1 or WP_029225491.1

105. Hydrogen peroxide transport via diffusion (external)
   Hydrogen peroxide [extracellular space] <-> Hydrogen peroxide [periplasm]
   Genes: WP_012604707.1 or WP_029225491.1

106. H2O transport via diffusion (extracellular to periplasm)
   H2O [extracellular space] <-> H2O [periplasm]
   Genes: WP_012600353.1 or WP_012603529.1 or WP_012603864.1 or WP_012604707.1 or WP_029225491.1 (can also be spontaneous)

107. H2s transport via diffusion (extracellular to periplasm)
   Hydrogen sulfide [extracellular space] <-> Hydrogen sulfide [periplasm]
   Genes: WP_012604707.1 or WP_029225491.1

108. Hydrogen transport via diffusion (extracellular to periplasm)
   H2 [extracellular space] <-> H2 [periplasm]
   Genes: WP_012603529.1 or WP_012603864.1 or WP_012604707.1 or WP_029225491.1

109. 3-hydroxycinnamic acid transport via diffusion (extracellular to periplasm)
   3-hydroxycinnamic acid [extracellular space] <-> 3-hydroxycinnamic acid [periplasm]
   Genes: WP_012604707.1 or WP_029225491.1

110. Mercury (Hg+2) transport via diffusion (extracellular to periplasm)
   Hg2+ [extracellular space] <-> Hg2+ [periplasm]
   Genes: WP_012604707.1 or WP_029225491.1

111. L-histidine transport via diffusion (extracellular to periplasm)
   L-Histidine [extracellular space] <-> L-Histidine [periplasm]
   Genes: WP_012604707.1 or WP_029225491.1

112. L-homoserine transport via diffusion (extracellular to periplasm)
   L-Homoserine [extracellular space] <-> L-Homoserine [periplasm]
   Genes: WP_012604707.1 or WP_029225491.1

113. Proton transport via diffusion (extracellular to periplasm)
   H+ [extracellular space] <-> H+ [periplasm]
   Genes: WP_012603529.1 or WP_012603864.1 or WP_012604707.1 or WP_029225491.1

114. Hexanoate transport via diffusion (extracellular to periplasm)
   Hexanoate (n-C6:0) [extracellular space] <-> Hexanoate (n-C6:0) [periplasm]
   Genes: WP_012604707.1 or WP_029225491.1

115. Hypoxanthine transport via diffusion (extracellular to periplasm)
   Hypoxanthine [extracellular space] <-> Hypoxanthine [periplasm]
   Genes: WP_012603529.1 or WP_012603864.1 or WP_012604707.1 or WP_029225491.1

116. L-isoleucine transport via diffusion (extracellular to periplasm)
   L-Isoleucine [extracellular space] <-> L-Isoleucine [periplasm]
   Genes: WP_012603529.1 or WP_012603864.1 or WP_012604707.1 or WP_029225491.1

117. IMP transport via diffusion (extracellular to periplasm)
   IMP [extracellular space] <-> IMP [periplasm]
   Genes: WP_012604707.1 or WP_029225491.1

118. Indole transport via diffusion (extracellular to periplasm)
   Indole [extracellular space] <-> Indole [periplasm]
   Genes: WP_012604707.1 or WP_029225491.1

119. Inositol transport via diffusion (extracellular to periplasm)
   Myo-Inositol [extracellular space] <-> Myo-Inositol [periplasm]
   Genes: WP_012604707.1 or WP_029225491.1

120. Potassium transport via diffusion (extracellular to periplasm)
   Potassium [extracellular space] <-> Potassium [periplasm]
   Genes: WP_012603529.1 or WP_012603864.1 or WP_012604707.1 or WP_029225491.1

121. L-alanyl-D-glutamate transport via diffusion (extracellular to periplasm)
   L-alanine-D-glutamate [extracellular space] <-> L-alanine-D-glutamate [periplasm]
   Genes: WP_012604707.1 or WP_029225491.1

122. L-alanyl-L-glutamate transport via diffusion (extracellular to periplasm)
   L-alanine-L-glutamate [extracellular space] <-> L-alanine-L-glutamate [periplasm]
   Genes: WP_012604707.1 or WP_029225491.1

123. Lactose transport via diffusion (extracellular to periplasm)
   Lactose [extracellular space] <-> Lactose [periplasm]
   Genes: WP_012604707.1 or WP_029225491.1

124. L-leucine transport via diffusion (extracellular to periplasm)
   L-Leucine [extracellular space] <-> L-Leucine [periplasm]
   Genes: WP_012603529.1 or WP_012603864.1 or WP_012604707.1 or WP_029225491.1

125. L-lactate transport via diffusion (extracellular to periplasm)
   L-Lactate [extracellular space] <-> L-Lactate [periplasm]
   Genes: WP_012604707.1 or WP_029225491.1

126. L-lysine transport via diffusion (extracellular to periplasm)
   L-Lysine [extracellular space] <-> L-Lysine [periplasm]
   Genes: WP_012603529.1 or WP_012603864.1 or WP_012604707.1 or WP_029225491.1

127. Malate transport via diffusion (extracellular to periplasm)
   L-Malate [extracellular space] <-> L-Malate [periplasm]
   Genes: WP_012604707.1 or WP_029225491.1

128. 2-O-alpha-mannosyl-D-glycerate transport via diffusion (extracellular to periplasm)
   2(alpha-D-Mannosyl)-D-glycerate [extracellular space] <-> 2(alpha-D-Mannosyl)-D-glycerate [periplasm]
   Genes: WP_012604707.1 or WP_029225491.1

129. Melibiose transport via diffusion (extracellular to periplasm)
   Melibiose [extracellular space] <-> Melibiose [periplasm]
   Genes: WP_012604707.1 or WP_029225491.1

130. Methanol transport via diffusion (extracellular to periplasm)
   Methanol [extracellular space] <-> Methanol [periplasm]
   Genes: WP_012603529.1 or WP_012603864.1 or WP_012604707.1 or WP_029225491.1

131. L-methionine transport via diffusion (extracellular to periplasm)
   L-Methionine [extracellular space] <-> L-Methionine [periplasm]
   Genes: WP_012604707.1 or WP_029225491.1

132. Magnesium (Mg+2) transport via diffusion (extracellular to periplasm)
   Magnesium [extracellular space] <-> Magnesium [periplasm]
   Genes: WP_012603529.1 or WP_012603864.1 or WP_012604707.1 or WP_029225491.1

133. Minocycline transport via diffusion (extracellular to periplasm)
   Minocycline [extracellular space] <-> Minocycline [periplasm]
   Genes: WP_012604707.1 or WP_029225491.1

134. Manganese (Mn+2) transport via diffusion (extracellular to periplasm)
   Mn2+ [extracellular space] <-> Mn2+ [periplasm]
   Genes: WP_012603529.1 or WP_012603864.1 or WP_012604707.1 or WP_029225491.1

135. Molybdate transport via diffusion (extracellular to periplasm)
   Molybdate [extracellular space] <-> Molybdate [periplasm]
   Genes: WP_012603529.1 or WP_012603864.1 or WP_012604707.1 or WP_029225491.1

136. Nitrious oxide transport via diffusion (extracellular to periplasm)
   Nitrous oxide [extracellular space] <-> Nitrous oxide [periplasm]
   Genes: WP_012604707.1 or WP_029225491.1

137. Nicotinic acid transport via diffusion (extracellular to periplasm)
   Nicotinate [extracellular space] <-> Nicotinate [periplasm]
   Genes: WP_012604707.1 or WP_029225491.1

138. Sodium transport via diffusion (extracellular to periplasm)
   Sodium [extracellular space] <-> Sodium [periplasm]
   Genes: WP_012603529.1 or WP_012603864.1 or WP_012604707.1 or WP_029225491.1

139. Ammonia transport via diffusion (extracellular to periplasm)
   Ammonium [extracellular space] <-> Ammonium [periplasm]
   Genes: WP_012603529.1 or WP_012603864.1 or WP_012604707.1 or WP_029225491.1 (can also be spontaneous)

140. Nickel transport via diffusion (extracellular to periplasm)
   Nickel [extracellular space] <-> Nickel [periplasm]
   Genes: WP_012603529.1 or WP_012603864.1 or WP_012604707.1 or WP_029225491.1

141. NMN transport via diffusion (extracellular to periplasm)
   NMN [extracellular space] <-> NMN [periplasm]
   Genes: WP_012604707.1 or WP_029225491.1

142. Nitrite transport via diffusion (extracellular to periplasm)
   Nitrite [extracellular space] <-> Nitrite [periplasm]
   Genes: WP_012603529.1 or WP_012603864.1 or WP_012604707.1 or WP_029225491.1

143. Nitrate transport via diffusion (extracellular to periplasm)
   Nitrate [extracellular space] <-> Nitrate [periplasm]
   Genes: WP_012603529.1 or WP_012603864.1 or WP_012604707.1 or WP_029225491.1

144. Nitric oxide transport via diffusion (extracellular to periplasm)
   Nitric oxide [extracellular space] <-> Nitric oxide [periplasm]
   Genes: WP_012604707.1 or WP_029225491.1

145. Oxygen transport via diffusion (extracellular to periplasm)
   O2 [extracellular space] <-> O2 [periplasm]
   Genes: WP_012604707.1 or WP_029225491.1

146. Octanoate transport via diffusion (extracellular to periplasm)
   Octanoate (n-C8:0) [extracellular space] <-> Octanoate (n-C8:0) [periplasm]
   Genes: WP_012604707.1 or WP_029225491.1

147. Ornithine transport via diffusion (extracellular to periplasm)
   Ornithine [extracellular space] <-> Ornithine [periplasm]
   Genes: WP_012604707.1 or WP_029225491.1

148. Phenethylacetaldehyde transport via diffusion (extracellular to periplasm)
   Phenylacetaldehyde [extracellular space] <-> Phenylacetaldehyde [periplasm]
   Genes: WP_012604707.1 or WP_029225491.1

149. L-phenylalanine transport via diffusion (extracellular to periplasm)
   L-Phenylalanine [extracellular space] <-> L-Phenylalanine [periplasm]
   Genes: WP_012604707.1 or WP_029225491.1

150. Phosphate transport via diffusion (extracellular to periplasm)
   Phosphate [extracellular space] <-> Phosphate [periplasm]
   Genes: WP_012603529.1 or WP_012603864.1 or WP_012604707.1 or WP_029225491.1

151. Pantothenate transport via diffusion (extracellular to periplasm)
   (R)-Pantothenate [extracellular space] <-> (R)-Pantothenate [periplasm]
   Genes: WP_012604707.1 or WP_029225491.1

152. Propanal transport via diffusion (extracellular to periplasm)
   Propanal [extracellular space] <-> Propanal [periplasm]
   Genes: WP_012604707.1 or WP_029225491.1

153. Propionate transport via diffusion
   Propionate (n-C3:0) [extracellular space] <-> Propionate (n-C3:0) [periplasm]
   Genes: WP_012603529.1 or WP_012603864.1 or WP_012604707.1 or WP_029225491.1

154. 3-phenylpropionate transport via diffusion (extracellular to periplasm)
   Phenylpropanoate [extracellular space] <-> Phenylpropanoate [periplasm]
   Genes: WP_012604707.1 or WP_029225491.1

155. L-Prolinylglycine transport via diffusion (extracellular to periplasm)
   L-Prolinylglycine [extracellular space] <-> L-Prolinylglycine [periplasm]
   Genes: WP_012604707.1 or WP_029225491.1

156. L-proline transport via diffusion (extracellular to periplasm)
   L-Proline [extracellular space] <-> L-Proline [periplasm]
   Genes: WP_012604707.1 or WP_029225491.1

157. Putrescine transport via diffusion (extracellular to periplasm)
   Putrescine [extracellular space] <-> Putrescine [periplasm]
   Genes: WP_012604707.1 or WP_029225491.1

158. Pyruvate transport via diffusion (extracellular to periplasm)
   Pyruvate [extracellular space] <-> Pyruvate [periplasm]
   Genes: WP_012603529.1 or WP_012603864.1 or WP_012604707.1 or WP_029225491.1

159. Quinate transport via diffusion (extracellular to periplasm)
   Quinate [extracellular space] <-> Quinate [periplasm]
   Genes: WP_012604707.1 or WP_029225491.1

160. Ribose transport via diffusion (extracellular to periplasm)
   D-Ribose [extracellular space] <-> D-Ribose [periplasm]
   Genes: WP_012604707.1 or WP_029225491.1

161. Salicin transport transport via diffusion extracellular to periplasm
   Salicin [extracellular space] <-> Salicin [periplasm]
   Genes: WP_012604707.1 or WP_029225491.1

162. L-serine transport via diffusion (extracellular to periplasm)
   L-Serine [extracellular space] <-> L-Serine [periplasm]
   Genes: WP_012604707.1 or WP_029225491.1

163. Sulfite transport via diffusion (extracellular to periplasm)
   Sulfite [extracellular space] <-> Sulfite [periplasm]
   Genes: WP_012603529.1 or WP_012603864.1 or WP_012604707.1 or WP_029225491.1

164. Sulfate transport via diffusion (extracellular to periplasm)
   Sulfate [extracellular space] <-> Sulfate [periplasm]
   Genes: WP_012603529.1 or WP_012603864.1 or WP_012604707.1 or WP_029225491.1

165. Spermidine transport via diffusion (extracellular to periplasm)
   Spermidine [extracellular space] <-> Spermidine [periplasm]
   Genes: WP_012604707.1 or WP_029225491.1

166. Succinate transport via diffusion (extracellular to periplasm)
   Succinate [extracellular space] <-> Succinate [periplasm]
   Genes: WP_012604707.1 or WP_029225491.1

167. Sucrose transport transport via diffusion (extracellular to periplasm)
   Sucrose [extracellular space] <-> Sucrose [periplasm]
   Genes: WP_012604707.1 or WP_029225491.1

168. Sucrose transport via permease
   Sucrose [periplasm] -> Sucrose [cytosol]
   Genes: OCV30_RS18705

169. D-tartrate transport via diffusion (extracellular to periplasm)
   D-tartrate [extracellular space] <-> D-tartrate [periplasm]
   Genes: WP_012604707.1 or WP_029225491.1

170. Taurine transport via diffusion (extracellular to periplasm)
   Taurine [extracellular space] <-> Taurine [periplasm]
   Genes: WP_012603529.1 or WP_012603864.1 or WP_012604707.1 or WP_029225491.1

171. Thiocyanate transport via diffusion (extracellular to periplasm)
   Thiocyanate [extracellular space] <-> Thiocyanate [periplasm]
   Genes: WP_012604707.1 or WP_029225491.1

172. Tetrathionate transport via diffusion extracellular to periplasm
   Tetrathionate [extracellular space] <-> Tetrathionate [periplasm]
   Genes: WP_012604707.1 or WP_029225491.1

173. Thymidine transport via diffusion (extracellular to periplasm)
   Thymidine [extracellular space] <-> Thymidine [periplasm]
   Genes: WP_012604707.1 or WP_029225491.1

174. Thiamine transport via diffusion (extracellular to periplasm)
   Thiamin [extracellular space] <-> Thiamin [periplasm]
   Genes: WP_012604707.1 or WP_029225491.1

175. L-threonine transport via diffusion (extracellular to periplasm)
   L-Threonine [extracellular space] <-> L-Threonine [periplasm]
   Genes: WP_012604707.1 or WP_029225491.1

176. Trimethylamine N-oxide transport via diffusion (extracellular to periplasm)
   Trimethylamine N-oxide [extracellular space] <-> Trimethylamine N-oxide [periplasm]
   Genes: WP_012604707.1 or WP_029225491.1

177. Trimethylamine transport via diffusion (extracellular to periplasm)
   Trimethylamine [extracellular space] <-> Trimethylamine [periplasm]
   Genes: WP_012604707.1 or WP_029225491.1

178. Trehalose transport via diffusion (extracellular to periplasm)
   Trehalose [extracellular space] <-> Trehalose [periplasm]
   Genes: WP_012604707.1 or WP_029225491.1

179. L-tryptophan transport via diffusion (extracellular to periplasm)
   L-Tryptophan [extracellular space] <-> L-Tryptophan [periplasm]
   Genes: WP_012604707.1 or WP_029225491.1

180. Thiosulfate transport via diffusion (extracellular to periplasm)
   Thiosulfate [extracellular space] <-> Thiosulfate [periplasm]
   Genes: WP_012603529.1 or WP_012603864.1 or WP_012604707.1 or WP_029225491.1

181. Tetracycline transport via diffusion (extracellular to periplasm)
   Tetracycline [extracellular space] <-> Tetracycline [periplasm]
   Genes: WP_012604707.1 or WP_029225491.1

182. Tyramine transport via diffusion (extracellular to periplasm)
   Tyramine [extracellular space] <-> Tyramine [periplasm]
   Genes: WP_012604707.1 or WP_029225491.1

183. L-tyrosine transport via diffusion (extracellular to periplasm)
   L-Tyrosine [extracellular space] <-> L-Tyrosine [periplasm]
   Genes: WP_012604707.1 or WP_029225491.1

184. UDP-N-acetyl-D-glucosamine transport via diffusion (extracellular to periplasm)
   UDP-N-acetyl-D-glucosamine [extracellular space] <-> UDP-N-acetyl-D-glucosamine [periplasm]
   Genes: WP_012604707.1 or WP_029225491.1

185. UDP-N-acetyl-D-galactosamine transport via diffusion (extracellular to periplasm)
   UDP-N-acetyl-D-galactosamine [extracellular space] <-> UDP-N-acetyl-D-galactosamine [periplasm]
   Genes: WP_012604707.1 or WP_029225491.1

186. UDPgalactose transport via diffusion (extracellular to periplasm)
   UDPgalactose [extracellular space] <-> UDPgalactose [periplasm]
   Genes: WP_012604707.1 or WP_029225491.1

187. UDP-D-glucuronate transport via diffusion (extracellular to periplasm)
   UDP-D-glucuronate [extracellular space] <-> UDP-D-glucuronate [periplasm]
   Genes: WP_012604707.1 or WP_029225491.1

188. UDPglucose transport via diffusion (extracellular to periplasm)
   UDPglucose [extracellular space] <-> UDPglucose [periplasm]
   Genes: WP_012604707.1 or WP_029225491.1

189. UMP transport via diffusion (extracellular to periplasm)
   UMP [extracellular space] <-> UMP [periplasm]
   Genes: WP_012604707.1 or WP_029225491.1

190. Urea transport via diffusion (extracellular to periplasm)
   Urea [extracellular space] <-> Urea [periplasm]
   Genes: WP_012604707.1 or WP_029225491.1

191. L-valine transport via diffusion (extracellular to periplasm)
   L-Valine [extracellular space] <-> L-Valine [periplasm]
   Genes: WP_012603529.1 or WP_012603864.1 or WP_012604707.1 or WP_029225491.1

192. Xanthine transport via diffusion (extracellular to periplasm)
   Xanthine [extracellular space] <-> Xanthine [periplasm]
   Genes: WP_012604707.1 or WP_029225491.1

193. XMP transport via diffusion (extracellular to periplasm)
   Xanthosine 5'-phosphate [extracellular space] <-> Xanthosine 5'-phosphate [periplasm]
   Genes: WP_012604707.1 or WP_029225491.1

194. Xanthosine transport via diffusion (extracellular to periplasm)
   Xanthosine [extracellular space] <-> Xanthosine [periplasm]
   Genes: WP_012604707.1 or WP_029225491.1

195. L-xylulose transport via diffusion (extracellular to periplasm)
   L-Xylulose [extracellular space] <-> L-Xylulose [periplasm]
   Genes: WP_012604707.1 or WP_029225491.1

196. Zinc (Zn+2) transport via diffusion (extracellular to periplasm)
   Zinc [extracellular space] <-> Zinc [periplasm]
   Genes: WP_012603529.1 or WP_012603864.1 or WP_012604707.1 or WP_029225491.1

Genes: WP_012604707.1, WP_029225491.1, WP_012603529.1, WP_012603864.1, WP_012601183.1, WP_012600353.1, OCV30_RS18705

Subsystem: Transport, Outer Membrane Porin